Valine, leucine, and isoleucine metabolism in Bacillus bogoriensis ATCC BAA 922
Subsystem of EMBL GEMs Bacillus bogoriensis ATCC BAA 922, a genome-scale metabolic model of Bacillus bogoriensis ATCC BAA 922. It holds 19 reactions and 17 genes.
The model file names no subsystems; reactions are grouped by the subsystem or pathway that their identifiers have in BiGG, VMH, KEGG or MetaCyc, so a group may be only a fragment of its pathway.

reaction | equation | compartment | EC | gene rule | PMID
3-hydroxyisobutyryl-CoA hydrolase | H2O + (S)-3-Hydroxyisobutyryl-CoA → CoA + H+ + 3-Hydroxy-2-methylpropanoate | cytosol | 3.1.2.4 | - | -
Acetolactate synthase | H+ + 2 Pyruvate → (S)-2-Acetolactate + CO2 | cytosol | 2.2.1.6 | WP_026671528.1 and WP_026671529.1 | -
Ketol-acid reductoisomerase (2,3-dihydroxy-3-methylbutanoate) | (R)-2,3-Dihydroxy-3-methylbutanoate + NADP+ ⇌ (S)-2-Acetolactate + H+ + NADPH | cytosol | 1.1.1.86 | WP_026671527.1 | -
Acyl CoA dehydrogenase  isobutyryl CoA | O2 + 2 Isobutyryl-CoA → 2 H2O + 2 2-Methylprop-2-enoyl-CoA | cytosol | 1.3.99.2 | WP_026671870.1 or WP_026673585.1 or WP_051556595.1 | -
Dihydroxy-acid dehydratase (2,3-dihydroxy-3-methylbutanoate) | (R)-2,3-Dihydroxy-3-methylbutanoate → 3-Methyl-2-oxobutanoate + H2O | cytosol | 4.2.1.9 | WP_026671530.1 or WP_026674838.1 | -
2-isopropylmalate synthase | 3-Methyl-2-oxobutanoate + Acetyl-CoA + H2O → 3-Carboxy-3-hydroxy-4-methylpentanoate + CoA + H+ | cytosol | 2.3.3.13 | WP_026671526.1 or WP_035179527.1 or WP_084309396.1 | -
2-isopropylmalate hydratase | 2-Isopropylmaleate + H2O ⇌ 3-Carboxy-3-hydroxy-4-methylpentanoate | cytosol | 4.2.1.33 | WP_026671523.1 and WP_026671524.1 | -
Valine dehydrogenase | H2O + NAD+ + L-Valine ⇌ 3-Methyl-2-oxobutanoate + H+ + NADH + Ammonium | cytosol | 1.4.1.23, 1.4.1.9 | WP_026674939.1 | -
Valine transaminase | 2-Oxoglutarate + L-Valine ⇌ 3-Methyl-2-oxobutanoate + L-Glutamate | cytosol | 2.6.1.6 | WP_026673241.1 | -
Isoleucine transaminase | 2-Oxoglutarate + L-Isoleucine ⇌ (S)-3-Methyl-2-oxopentanoate + L-Glutamate | cytosol | 2.6.1.42 | WP_026673241.1 | -
Leucine transaminase | 2-Oxoglutarate + L-Leucine ⇌ 4-Methyl-2-oxopentanoate + L-Glutamate | cytosol | 2.6.1.67 | WP_026673241.1 | -
L leucine dehydrogenase | H2O + L-Leucine + NAD+ ⇌ 4-Methyl-2-oxopentanoate + H+ + NADH + Ammonium | cytosol | 1.4.1.9 | WP_026674939.1 | -
3-isopropylmalate dehydrogenase | 3-Carboxy-2-hydroxy-4-methylpentanoate + NAD+ → 3-Carboxy-4-methyl-2-oxopentanoate + H+ + NADH | cytosol | 1.1.1.85 | WP_026671525.1 | -
2-Oxo-4-methyl-3-carboxypentanoate decarboxylation | 3-Carboxy-4-methyl-2-oxopentanoate + H+ → 4-Methyl-2-oxopentanoate + CO2 | cytosol | 1.1.1.85 | none (spontaneous) | -
3-isopropylmalate dehydratase | 3-Carboxy-2-hydroxy-4-methylpentanoate ⇌ 2-Isopropylmaleate + H2O | cytosol | 4.2.1.33 | WP_026671523.1 and WP_026671524.1 | -
L-threonine deaminase | L-Threonine → 2-Oxobutanoate + Ammonium | cytosol | 4.3.1.19 | WP_026673093.1 | -
2-aceto-2-hydroxybutanoate synthase | 2-Oxobutanoate + H+ + Pyruvate → (S)-2-Aceto-2-hydroxybutanoate + CO2 | cytosol | 2.2.1.6 | WP_026671528.1 and WP_026671529.1 | -
Ketol-acid reductoisomerase (2-Acetolactate) | (S)-2-Aceto-2-hydroxybutanoate + H+ + NADPH ⇌ (R)-2,3-Dihydroxy-3-methylpentanoate + NADP+ | cytosol | 1.1.1.86 | WP_026671527.1 | -
Dihydroxy-acid dehydratase (2,3-dihydroxy-3-methylpentanoate) | (R)-2,3-Dihydroxy-3-methylpentanoate → (S)-3-Methyl-2-oxopentanoate + H2O | cytosol | 4.2.1.9 | WP_026671530.1 or WP_026674838.1 | -